# Clostridioides difficile CD2315

Carbohydrate-active enzymes of this genome, by CAZy family (locus or protein name [GenBank protein]).
Taxonomy ID: 1496
Lineage: cellular organisms; Bacteria; Bacillati; Bacillota; Clostridia; Peptostreptococcales; Peptostreptococcaceae; Clostridioides
Glycoside Hydrolases (GH) in 19 proteins; GlycosylTransferases (GT) in 16 proteins; Carbohydrate Esterases (CE) in 9 proteins; Carbohydrate-Binding Modules (CBM) in 3 proteins

GH4
  JMW54_00775 [QQY66390.1]
  JMW54_02710 [QQY66751.1]
GH5
  JMW54_02510 [QQY66714.1]
GH13
  JMW54_00755 (TreC) [QQY66386.1]
GH18
  JMW54_08750 [QQY65801.1]
GH23
  JMW54_08165 [QQY65690.1]
  JMW54_10300 [QQY66101.1]
GH32
  JMW54_06695 [QQY65416.1]
GH38
  JMW54_02405 (MngB) [QQY66694.1]
GH63
  JMW54_00745 [QQY66384.1]
GH65
  JMW54_04400 [QQY67077.1]
GH73
  JMW54_09405 (AcD) [QQY65926.1]
  JMW54_04405 [QQY67078.1]
  JMW54_10710 [QQY66177.1]
GH78
  JMW54_05815 [QQY65258.1]
GH113
  JMW54_10720 [QQY66179.1]
GHnc
  JMW54_04365 [QQY67071.1]
GT2
  JMW54_09860 [QQY66016.1]
  JMW54_01310 [QQY66492.1]
  JMW54_01315 [QQY66493.1]
  JMW54_02515 [QQY66715.1]
  JMW54_10730 [QQY66181.1]
  JMW54_01300 [QQY66490.1]
  JMW54_01320 [QQY66494.1]
GT4
  JMW54_01330 [QQY66495.1]
GT28
  JMW54_01570 [QQY66541.1]
  JMW54_01995 (MurG) [QQY66616.1]
  JMW54_09210 [QQY67354.1]
GT32
  JMW54_01290 [QQY66488.1]
GT51
  JMW54_03420 [QQY66890.1]
GT119
  JMW54_01990 (SpovE) [QQY66615.1]
  JMW54_10190 (RodA) [QQY66081.1]
GT125
  JMW54_01295 [QQY66489.1]
CE4
  JMW54_09335 [QQY65912.1]
  JMW54_01575 [QQY66542.1]
  JMW54_08275 [QQY65712.1]
  JMW54_08000 [QQY65658.1]
  JMW54_08695 [QQY65792.1]
  JMW54_01600 [QQY66547.1]
  JMW54_02255 [QQY66664.1]
  JMW54_08765 (PdaA) [QQY65804.1]
CE9
  JMW54_10835 (NagA) [QQY66202.1]
CBM34+GH13
  JMW54_04380 [QQY67074.1]
CBM48+GH13
  JMW54_02620 [QQY66733.1]
CBM50
  JMW54_11120 [QQY66251.1]